Hydrogen sulfide biosynthesis in Nitrosopumilus cobalaminigenes

Class: Sulfur metabolism. Proteins placed by automatic annotation (unreviewed entries).

Sub-pathway: sulfite from sulfate
Step 1 of 3: sulfate adenylyltransferase (EC 2.7.7.4). Genes: sat (C5F47_00250, A0A7D5M153)
  sulfate + ATP + H(+) = adenosine 5'-phosphosulfate + diphosphate [RHEA:18133]
Step 2 of 3: adenylyl-sulfate kinase (EC 2.7.1.25). Genes: cysC (C5F47_00120, A0A7D5R9P6)
  adenosine 5'-phosphosulfate + ATP = 3'-phosphoadenylyl sulfate + ADP + H(+) [RHEA:24152]
